Proline biosynthesis in Erysipelothrix rhusiopathiae Fujisawa

Genome GCF_000270085.1 (Erysipelotrichia); 4 of 4 orthologous groups present.

- ProB, Glutamate 5-kinase (COG0263; EC 2.7.2.11): ERH_RS00270 (WP_013852411.1, 276 aa)
  L-glutamate + ATP = L-glutamyl 5-phosphate + ADP
- ProA, Gamma-glutamyl phosphate reductase (COG0014; EC 1.2.1.41): ERH_RS00275 (WP_013852412.1, 410 aa)
  L-glutamate 5-semialdehyde + phosphate + NADP(+) = L-glutamyl 5-phosphate + NADPH + H(+)
- ProC, Pyrroline-5-carboxylate reductase (COG0345; EC 1.5.1.2): ERH_RS00285 (WP_013852414.1, 257 aa)
  (1) L-proline + NAD(+) = (S)-1-pyrroline-5-carboxylate + NADH + 2 H(+). (2) L-proline + NADP(+) = (S)-1-pyrroline-5-carboxylate + NADPH + 2 H(+)
- OCDMu, Ornithine cyclodeaminase (COG2423; EC 4.3.1.12): ERH_RS06680 (WP_013853248.1, 324 aa)
  L-ornithine = L-proline + NH4(+)
